Gluconeogenesis

Organism: Xenopus tropicalis
Source: Reactome R-XTR-70263; GO: gluconeogenesis (GO:0006094)

Inferred computationally, by protein orthology, from the curated human pathway; names of forms and residue numbers follow that pathway's proteins.

References, PMID: 31335066

Part of: Glucose metabolism

Steps, following the curated links (steps without a link are placed after those that make their inputs):

Step 1: PC carboxylates PYR to OA
Inputs: PYR + ATP + HCO3-
Outputs: Pi + H+ + ADP + OA
Location: mitochondrial matrix
Enzyme or catalyst: PC tetramer, pyruvate carboxylase activity (EC 6.4.1.1)
Activators (+): Ac-CoA
Inhibited by: L-Glu | 2OG | MAL
Where:
  PYR = pyruvate
  HCO3- = hydrogencarbonate
  OA = oxaloacetate(2-)
  PC tetramer = complex of Mn2+, 4 Ghost homologue of Btn-PC
  Ac-CoA = acetyl-CoA(4-)
  L-Glu = L-glutamate(1-)
  2OG = 2-oxoglutarate(2-)
  MAL = (S)-malate(2-)
References, PMID: 29362846, 36261450, 20598931, 4826475, 12437512, 10229653, 18613815, 9585002
Follows, from another pathway: FAHD1 dimer hydrolyses OA to PYR (in Pyruvate metabolism); ME2 tetramer decarboxylates MAL to PYR (in Pyruvate metabolism); ME3 tetramer decarboxylates MAL to PYR (in Pyruvate metabolism); DLAT trimer transfers acetyl to CoA (in PDH complex synthesizes acetyl-CoA from PYR)
Next: PCK2 phosphorylates OA to yield PEP
Leads on, in another pathway, to: FAHD1 dimer hydrolyses OA to PYR (in Pyruvate metabolism); CS acetylates OA to citrate (in Citric acid cycle (TCA cycle))

Step 2: PCK1 phosphorylates OA to yield PEP
Inputs: OA + GTP
Outputs: PEP + GDP + CO2
Location: cytosol
Enzyme or catalyst: PCK1, phosphoenolpyruvate carboxykinase (GTP) activity (EC 4.1.1.32)
Where:
  PEP = phosphonatoenolpyruvate
References, PMID: 11851336
Follows, from another pathway: PXLP-K259-GOT1 transaminates 2-OG and L-Asp (in Malate-aspartate shuttle)
Next: step 3

Step 3: Enolase dimers (ENO1,2,3) convert PEP to 2PG
Inputs: PEP + H2O
Outputs: 2PG
Location: cytosol
Enzyme or catalyst: enolase dimer, phosphopyruvate hydratase activity (active unit: ENO monomers) (EC 4.2.1.11)
Where:
  2PG = 2-phosphonato-D-glycerate(3-)
  enolase dimer = any of enolase 1 dimer, (alpha), enolase 3 dimer, (beta, muscle)
  enolase 1 dimer, (alpha) = complex of 2 ENO1, Mg2+
  enolase 3 dimer, (beta, muscle) = complex of 2 ENO3, Mg2+
References, PMID: 11506403, 3208766, 3529090, 23446454
Follows, from another pathway: SLC25A1 may exchange mitochondrial PEP for cytosolic anion (in Organic anion transport by SLC5/17/25 transporters)
Next: step 4

Step 4: PGAM dimers isomerise 2PG to 3PG
Inputs: 2PG
Outputs: 3PG
Location: cytosol
Enzyme or catalyst: PGAM dimers, phosphoglycerate mutase activity (active unit: PGAM monomers) (EC 5.4.2.11, 5.4.2.12)
Where:
  3PG = 3-phosphonato-D-glycerate(3-)
  PGAM dimers = any of phosphoglycerate mutase 1 dimer, phosphoglycerate mutase 2 dimer
  phosphoglycerate mutase 1 dimer = complex of 2 PGAM1
  phosphoglycerate mutase 2 dimer = complex of 2 PGAM2
References, PMID: 4827367, 15710582, 8447317
Next: step 5

Step 5: PGK complexes (PGK1,2) phosphorylate 3PG to form 1,3BPG
Inputs: ATP + 3PG
Outputs: ADP + 1,3BPG
Location: cytosol
Enzyme or catalyst: PGK complexes, phosphoglycerate kinase activity (active unit: PGK monomers) (EC 2.7.2.3)
Where:
  1,3BPG = 3-phosphonato-D-glyceroyl phosphate(4-)
  PGK complexes = any of PGK1 complex, PGK2 complex
  PGK1 complex = complex of PGK1, Mg2+
  PGK2 complex = complex of PGK2 (pgk1), Mg2+
References, PMID: 7391027, 1278465, 6771269, 5009693
Next: step 6
Leads on, in another pathway, to: BPGM dimer isomerises 1,3BPG to 2,3BPG (in Glycolysis)

Step 6: GAPDH tetramers reduce 1,3BPG to GA3P
Inputs: H+ + 1,3BPG + NADH
Outputs: GA3P + Pi + NAD
Location: cytosol
Enzyme or catalyst: glyceraldehyde-3-phosphate dehydrogenase tetramer, glyceraldehyde-3-phosphate dehydrogenase (NAD+) (phosphorylating) activity (active unit: GAPDH) (EC 1.2.1.12)
Where:
  GA3P = D-glyceraldehyde 3-phosphate(2-)
  glyceraldehyde-3-phosphate dehydrogenase tetramer = complex of 4 GAPDH
References, PMID: 7144574, 3170585, 183598, 10714828
Next: step 8, step 7

Step 7: TPI1 dimer isomerizes GA3P to DHAP
Inputs: GA3P
Outputs: DHAP
Location: cytosol
Enzyme or catalyst: TPI1 dimer, triose-phosphate isomerase activity (active unit: TPI1) (EC 5.3.1.1)
Where:
  DHAP = glycerone phosphate(2-)
  TPI1 dimer = complex of 2 TPI1
References, PMID: 6434534, 8571957
Next: step 8

Step 8: Aldolase tetramers convert GA3P and DHAP to F1,6PP
Inputs: DHAP + GA3P
Outputs: F1,6PP
Location: cytosol
Enzyme or catalyst: aldolase tetramer, fructose-bisphosphate aldolase activity (active unit: aldolase monomer) (EC 4.1.2.13)
Where:
  F1,6PP = beta-D-fructofuranose 1,6-bisphosphate(4-)
  aldolase tetramer = any of fructose-bisphosphate aldolase A, class I holoenzyme, ALDOB tetramer, fructose-bisphosphate aldolase C, class I holoenzyme
  fructose-bisphosphate aldolase A, class I holoenzyme = complex of 4 ALDOA
  ALDOB tetramer = complex of 4 ALDOB
  fructose-bisphosphate aldolase C, class I holoenzyme = complex of 4 ALDOC(1-364)
References, PMID: 7717389, 3355497
Next: step 9

Step 9: FBP tetramers hydrolyze F1,6PP to Fru(6)P
Inputs: H2O + F1,6PP
Outputs: Fru(6)P + Pi
Location: cytosol
Enzyme or catalyst: FBP tetramer, fructose 1,6-bisphosphate 1-phosphatase activity (active unit: FBP monomers) (EC 3.1.3.11)
Inhibited by: AMP
Where:
  Fru(6)P = beta-D-fructofuranose 6-phosphate(2-)
  FBP tetramer = any of FBP1 tetramer, FBP2 tetramer
  FBP1 tetramer = complex of 4 FBP1, 4 Mg2+
  FBP2 tetramer = complex of 4 FBP2, 4 Mg2+
References, PMID: 9678974, 9382095
Next: step 10

Step 10: GPI dimer isomerizes Fru(6)P to G6P
Inputs: Fru(6)P
Outputs: G6P
Location: cytosol
Enzyme or catalyst: GPI dimer, glucose-6-phosphate isomerase activity (active unit: GPI) (EC 5.3.1.9)
Where:
  G6P = alpha-D-glucose 6-phosphate(2-)
  GPI dimer = complex of 2 GPI
References, PMID: 7989588, 13538944
Follows, from another pathway: TIGAR converts D-fructose-2,6-bisphosphate to D-fructose 6-phosphate (in TP53 Regulates Metabolic Genes)
Next: step 11
Leads on, in another pathway, to: G6PD multimers dehydrogenate G6P (in Pentose phosphate pathway); PGM2L1:Mg2+ phosphorylates G6P to G1,6BP (in Glycolysis)

Step 11: SLC7A4 exchanges G6P for Pi across the ER membrane
Inputs: Pi [endoplasmic reticulum lumen] + G6P [cytosol]
Outputs: Pi [cytosol] + G6P [endoplasmic reticulum lumen]
Enzyme or catalyst: slc37a4 [endoplasmic reticulum membrane], glucose 6-phosphate:phosphate antiporter activity
References, PMID: 9428641, 18337460, 9758626
Next: G6PC hydrolyzes G6P to Glc and Pi (liver)

Step 12: G6PC3 hydrolyzes G6P to form Glc and Pi (ubiquitous)
Inputs: H2O + G6P
Outputs: Pi + Glc
Location: endoplasmic reticulum lumen
Enzyme or catalyst: G6PC3 [endoplasmic reticulum membrane], glucose-6-phosphatase activity (EC 3.1.3.9)
Where:
  Glc = D-glucopyranose
References, PMID: 12965222, 19118303, 14718531

Other enzymes or compartments for the same reactions (alternatives, not further steps):

Alternative to step 11: SLC37A1, SLC37A2 exchange G6P for Pi across the ER membrane
Inputs: Pi [endoplasmic reticulum lumen] + G6P [cytosol]
Outputs: Pi [cytosol] + G6P [endoplasmic reticulum lumen]
Enzyme or catalyst: SLC37A1 [endoplasmic reticulum membrane], glucose 6-phosphate:phosphate antiporter activity (active unit: SLC37A1)
References, PMID: 23506893, 21949678

Alternative to step 12: G6PC hydrolyzes G6P to Glc and Pi (liver)
Inputs: H2O + G6P
Outputs: Pi + Glc
Location: endoplasmic reticulum lumen
Enzyme or catalyst: G6PC (g6pc1) [endoplasmic reticulum membrane], glucose-6-phosphatase activity (EC 3.1.3.9)
References, PMID: 7573034, 18449899, 8211187, 12093795, 11879177

Alternative to step 2: PCK2 phosphorylates OA to yield PEP
Inputs: GTP + OA
Outputs: PEP + CO2 + GDP
Location: mitochondrial matrix
Enzyme or catalyst: PCK2, phosphoenolpyruvate carboxykinase (GTP) activity (active unit: PCK2) (EC 4.1.1.32)
References, PMID: 9657976, 8645161
Leads on, in another pathway, to: SLC25A1 may exchange mitochondrial PEP for cytosolic anion (in Organic anion transport by SLC5/17/25 transporters)

Participating genes (19): aldoa, aldob, aldoc, eno1, eno3, fbp1, fbp2, g6pc1, g6pc3, gapdh, gpi, pck1, pck2, pgam1, pgam2, pgk1, slc37a1, slc37a4, tpi1